Pathway: Styrene degradation - Kutzneria albida
KEGG pathway kal00643
Organism: Kutzneria albida (Prokaryotes > Bacteria > Actinomycetota > Kutzneria)
The steps and any description are KEGG's general ones. This genome's genes are matched to them by orthology.
Class: Metabolism > Xenobiotics biodegradation and metabolism

## Reactions
  Homogentisate => 4-Maleylacetoacetate. Homogentisate + Oxygen <=> 4-Maleylacetoacetate (R02519, EC 1.13.11.5). Catalysed by homogentisate 1,2-dioxygenase: KALB_120.
  4-Fumarylacetoacetate => Fumarate + Acetoacetate. Acetoacetate + Fumarate <=> 4-Fumarylacetoacetate + H2O (R01364, EC 3.7.1.2). Catalysed by fumarylacetoacetase: KALB_122.
  Acrylic acid => Propenoyl-CoA. Acetyl-CoA + Acrylic acid <=> Acetate + Propenoyl-CoA (R05509, EC 2.8.3.12). Catalysed by glutaconate CoA-transferase, subunit A: KALB_2215; glutaconate CoA-transferase, subunit B: KALB_2214.
  Acrylamide => Acrylic acid. Acrylic acid + Ammonia <=> Acrylamide + H2O (R05551, EC 3.5.1.4). Catalysed by amidase: KALB_4325, KALB_4347, KALB_4372, KALB_3271, KALB_5912, KALB_6156, KALB_8784, KALB_1081, KALB_2727.
  2-Phenylacetamide => Phenylacetic acid. 2-Phenylacetamide + H2O <=> Phenylacetic acid + Ammonia (R02540, EC 3.5.1.4). Catalysed by amidase: KALB_4325, KALB_4347, KALB_4372, KALB_3271, KALB_5912, KALB_6156, KALB_8784, KALB_1081, KALB_2727.
  Phenylacetonitrile => Phenylacetic acid. Phenylacetonitrile + 2 H2O <=> Phenylacetic acid + Ammonia (R07855, EC 3.5.5.1). Catalysed by nitrilase: KALB_6101.
